Cytoskeleton organisation > endoplasmic reticulum-cytoskeleton-plasma membrane interface
Anthoceros agrestis, MapMan bin assignment (PLAZA 5.0)

Identifier: 20.7
Parent bin: Cytoskeleton organisation
Child terms with annotated genes: Cytoskeleton organisation > endoplasmic reticulum-cytoskeleton-plasma membrane interface > contact site protein (VAP27) (3)

Cytoskeleton organisation > endoplasmic reticulum-cytoskeleton-plasma membrane interface > contact site protein (VAP27) (3):
AagrBONN_evm.TU.Sc2ySwM_344.530, AagrBONN_evm.TU.Sc2ySwM_340.169, AagrBONN_evm.TU.Sc2ySwM_117.3902
